Organism: Herbidospora galbida. Proteins placed by automatic annotation (unreviewed entries).

Sub-pathway: D-glyceraldehyde 3-phosphate and glycerone phosphate from D-glucose
Step 2 of 4: glucose-6-phosphate isomerase (EC 5.3.1.9). Genes: pgi (FDA94_30995, A0A4V5UYB1)
  alpha-D-glucose 6-phosphate = beta-D-fructose 6-phosphate [RHEA:11816]
Step 3 of 4: diphosphate--fructose-6-phosphate 1-phosphotransferase (EC 2.7.1.90). Genes: pfp (FDA94_28405, A0A4U3MAZ4)
  beta-D-fructose 6-phosphate + diphosphate = beta-D-fructose 1,6-bisphosphate + phosphate + H(+) [RHEA:13613]
Step 4 of 4: fructose-bisphosphate aldolase (EC 4.1.2.13). Genes: fbaA (FDA94_08570, A0A4U3MK22)
  beta-D-fructose 1,6-bisphosphate = D-glyceraldehyde 3-phosphate + dihydroxyacetone phosphate [RHEA:14729]

Sub-pathway: D-glyceraldehyde 3-phosphate from glycerone phosphate
Step 1 of 1: triose-phosphate isomerase (EC 5.3.1.1). Genes: tpiA (FDA94_30925, A0A4U3M7E7)
  D-glyceraldehyde 3-phosphate = dihydroxyacetone phosphate [RHEA:18585]

Sub-pathway: pyruvate from D-glyceraldehyde 3-phosphate
Step 2 of 5: phosphoglycerate kinase (EC 2.7.2.3). Genes: pgk (FDA94_30920, A0A4U3M5H7)
  (2R)-3-phosphoglycerate + ATP = (2R)-3-phospho-glyceroyl phosphate + ADP [RHEA:14801]
Step 3 of 5: phosphoglycerate mutase (2,3-diphosphoglycerate-dependent) (EC 5.4.2.11); phosphoglycerate mutase (2,3-diphosphoglycerate-independent) (EC 5.4.2.12). Genes: gpmA (FDA94_03780, A0A4U3MPV8)
  (2R)-2-phosphoglycerate = (2R)-3-phosphoglycerate [RHEA:15901]
Step 4 of 5: phosphopyruvate hydratase (EC 4.2.1.11). Genes: eno (FDA94_14860, A0A4U3MFY0)
  (2R)-2-phosphoglycerate = phosphoenolpyruvate + H2O [RHEA:10164]
Step 5 of 5: pyruvate kinase (EC 2.7.1.40). Genes: pyk (FDA94_22920, A0A4U3MAC6)
  pyruvate + ATP = phosphoenolpyruvate + ADP + H(+) [RHEA:18157]

Pathway: glycolysis (carbohydrate degradation) in Herbidospora galbida.
